UDP-alpha-D-glucuronate biosynthesis in Gelidibacter algens

Class: Nucleotide-sugar biosynthesis. Proteins placed by automatic annotation (unreviewed entries).

Sub-pathway: UDP-alpha-D-glucuronate from UDP-alpha-D-glucose
Step 1 of 1: UDP-glucose 6-dehydrogenase (EC 1.1.1.22). Genes: LX77_02551 (A0A1A7R209)
  UDP-alpha-D-glucose + 2 NAD(+) + H2O = UDP-alpha-D-glucuronate + 2 NADH + 3 H(+) [RHEA:23596]
